Organism: Alicyclobacillus acidocaldarius sub acidocaldarius Tc-4-1, genome GCF_000219875.1 (Bacilli); 2 of 7 orthologous groups of one pathway present.

- Dut, dUTP pyrophosphatase (dUTPase) (COG0756; EC 3.6.1.23): TC41_RS06390 (WP_041695129.1, 149 aa)
  dUTP + H2O = dUMP + diphosphate + H(+)
- Tmk, Thymidylate kinase (COG0125; EC 2.7.4.9): TC41_RS00715 (WP_014463055.1, 213 aa)
  dTMP + ATP = dTDP + ADP
Not found in this genome: NrdD (COG1328), Dcd (COG0717), Dut2 (COG4508), ThyA (COG0207), ThyX (COG1351)

Pathway or system: Thymidylate biosynthesis.
